Phosphatidylcholine biosynthesis in Moniliophthora roreri MCA 2997

Class: Phospholipid metabolism. Proteins placed by automatic annotation (unreviewed entries).

Member: phosphatidylethanolamine N-methyltransferase (EC 2.1.1.17). Genes: Moror_5713 (V2X0I6)
  a 1,2-diacyl-sn-glycero-3-phosphoethanolamine + S-adenosyl-L-methionine = a 1,2-diacyl-sn-glycero-3-phospho-N-methylethanolamine + S-adenosyl-L-homocysteine + H(+) [RHEA:11164]
Member: phosphatidyl-N-methylethanolamine N-methyltransferase (EC 2.1.1.71). Genes: Moror_6703 (V2XC33), Moror_10147 (V2XYA8)
  a 1,2-diacyl-sn-glycero-3-phospho-N,N-dimethylethanolamine + S-adenosyl-L-methionine = a 1,2-diacyl-sn-glycero-3-phosphocholine + S-adenosyl-L-homocysteine + H(+) [RHEA:32739]
  a 1,2-diacyl-sn-glycero-3-phospho-N-methylethanolamine + S-adenosyl-L-methionine = a 1,2-diacyl-sn-glycero-3-phospho-N,N-dimethylethanolamine + S-adenosyl-L-homocysteine + H(+) [RHEA:32735]
Other members. Genes: Moror_14986 (V2XUV4)
